Glyoxylate Metabolism in Vibrio breoganii FF50
Subsystem of EMBL GEMs Vibrio breoganii FF50, a genome-scale metabolic model of Vibrio breoganii FF50. It holds 3 reactions and 3 genes.
The model file names no subsystems; reactions are grouped by the subsystem or pathway that their identifiers have in BiGG, VMH, KEGG or MetaCyc, so a group may be only a fragment of its pathway.

1. Glycerate kinase (GLYCK), EC 2.7.1.31
   ATP + (R)-Glycerate -> 3-Phospho-D-glycerate + ADP + H+  (cytosol)
   Genes: WP_017027766.1 or WP_065210191.1

2. Glycolate dehydrogenase (NAD) (GLYCLTDx), EC 1.1.1.79
   Glyoxylate + H+ + Nicotinamide adenine dinucleotide - reduced -> Glycolate + Nicotinamide adenine dinucleotide  (cytosol)
   Genes: WP_065210295.1

3. Glycolate dehydrogenase (NADP) (GLYCLTDy), EC 1.1.1.79
   Glyoxylate + H+ + Nicotinamide adenine dinucleotide phosphate - reduced -> Glycolate + Nicotinamide adenine dinucleotide phosphate  (cytosol)
   Genes: WP_065210295.1